PHAs Metabolism in Alicyclobacillus kakegawensis NBRC 103104
Subsystem of EMBL GEMs Alicyclobacillus kakegawensis NBRC 103104, a genome-scale metabolic model of Alicyclobacillus kakegawensis NBRC 103104. It holds 6 reactions and 1 gene.
The model file names no subsystems; reactions are grouped by the subsystem or pathway that their identifiers have in BiGG, VMH, KEGG or MetaCyc, so a group may be only a fragment of its pathway.

- (R)-3-Hydroxydodecanoyl-[acyl-carrier protein] + CoA ⇌ Acyl carrier protein + (R)-3-Hydroxydodecanoyl-CoA in the cytosol. 3 Hydroxyacyl ACPCoA Transacylase, no gene assigned.
- (R)-3-Hydroxytetradecanoyl-[acyl-carrier protein] + CoA ⇌ Acyl carrier protein + (R)-3-hydroxytetradecanoyl-coa in the cytosol. 3 Hydroxyacyl ACPCoA Transacylase, no gene assigned.
- (R)-3-Hydroxyoctanoyl-[acyl-carrier protein] + CoA ⇌ Acyl carrier protein + (R)-Hydroxyoctanoyl-CoA in the cytosol. 3 Hydroxyacyl ACPCoA Transacylase, no gene assigned.
- 3-Oxooctanoyl-CoA + H+ + NADPH ⇌ NADP+ + (R)-Hydroxyoctanoyl-CoA in the cytosol. 3R  3 Hydroxyacyl CoANADP oxidoreductase (EC 1.1.1.36), encoded by WP_067936720.1.
- 3-Oxotetradecanoyl-CoA + H+ + NADPH ⇌ NADP+ + (R)-3-hydroxytetradecanoyl-coa in the cytosol. 3R  3 Hydroxyacyl CoANADP oxidoreductase (EC 1.1.1.36), encoded by WP_067936720.1.
- 3-Oxododecanoyl-CoA + H+ + NADPH ⇌ NADP+ + (R)-3-Hydroxydodecanoyl-CoA in the cytosol. R  Hydroxyacyl CoANADP oxidoreductase, encoded by WP_067936720.1.